Ethanolamine degradation in Hydrocarboniphaga daqingensis

Class: Amine and polyamine degradation. Proteins placed by automatic annotation (unreviewed entries).

Member: ethanolamine ammonia-lyase (EC 4.3.1.7). Genes: eutB (SAMN04488068_2903, A0A1M5R500), eutC (SAMN04488068_2904, A0A1M5R5D5)
  ethanolamine = acetaldehyde + NH4(+) [RHEA:15313]
